Pathway: Porphyrin metabolism - Vibrio cyclitrophicus
KEGG pathway vcc00860
Organism: Vibrio cyclitrophicus (Prokaryotes > Bacteria > other Gammaproteobacteria > Vibrio)
The steps and any description are KEGG's general ones. This genome's genes are matched to them by orthology.
Class: Metabolism > Metabolism of cofactors and vitamins

[Heme biosynthesis, plants and bacteria, glutamate => heme (module M00121, complete in this genome)]
1. L-Glutamate => L-Glutamyl-tRNA(Glu). tRNA(Glu) + L-Glutamate + ATP <=> L-Glutamyl-tRNA(Glu) + Diphosphate + AMP (R05578, EC 6.1.1.17). Catalysed by glutamyl-tRNA synthetase: gltX (FAZ90_11160).
2. L-Glutamyl-tRNA(Glu) => (S)-4-Amino-5-oxopentanoate. L-Glutamyl-tRNA(Glu) + NADPH + H+ <=> (S)-4-Amino-5-oxopentanoate + tRNA(Glu) + NADP+ (R04109, EC 1.2.1.70). Catalysed by glutamyl-tRNA reductase: hemA (FAZ90_11245).
3. (S)-4-Amino-5-oxopentanoate => 5-Aminolevulinate. 5-Aminolevulinate <=> (S)-4-Amino-5-oxopentanoate (R02272, EC 5.4.3.8). Catalysed by glutamate-1-semialdehyde 2,1-aminomutase: hemL (FAZ90_03005).
4. 5-Aminolevulinate => Porphobilinogen. 2 5-Aminolevulinate <=> Porphobilinogen + 2 H2O (R00036, EC 4.2.1.24). Catalysed by porphobilinogen synthase: hemB (FAZ90_14625).
5. Porphobilinogen => Hydroxymethylbilane. 4 Porphobilinogen + H2O <=> Hydroxymethylbilane + 4 Ammonia (R00084, EC 2.5.1.61). Catalysed by hydroxymethylbilane synthase: hemC (FAZ90_00385).
6. Hydroxymethylbilane => Uroporphyrinogen III. Hydroxymethylbilane <=> Uroporphyrinogen III + H2O (R03165, EC 4.2.1.75). Catalysed by uroporphyrinogen-III synthase: FAZ90_00380.
7. Uroporphyrinogen III => Coproporphyrinogen III. Uroporphyrinogen III <=> Coproporphyrinogen III + 4 CO2 (R03197, EC 4.1.1.37). Catalysed by uroporphyrinogen decarboxylase: hemE (FAZ90_00845).
8. Coproporphyrinogen III => Protoporphyrinogen IX. Coproporphyrinogen III + Oxygen <=> Protoporphyrinogen IX + 2 CO2 + 2 H2O (R03220, EC 1.3.3.3). Catalysed by coproporphyrinogen III oxidase: hemF (FAZ90_14895). Alternatively: Coproporphyrinogen III + 2 S-Adenosyl-L-methionine <=> Protoporphyrinogen IX + 2 CO2 + 2 L-Methionine + 2 5'-Deoxyadenosine (R06895, EC 1.3.98.3). Catalysed by oxygen-independent coproporphyrinogen III oxidase: hemN (FAZ90_14580).
9. Protoporphyrinogen IX => Protoporphyrin. Protoporphyrinogen IX + 3 Quinone <=> Protoporphyrin + 3 Hydroquinone (R09489, EC 1.3.5.3). Catalysed by menaquinone-dependent protoporphyrinogen oxidase: hemG (FAZ90_00100).
10. Protoporphyrin => Heme. Protoporphyrin + Fe2+ <=> Heme + 2 H+ (R00310, EC 4.98.1.1). Catalysed by protoporphyrin/coproporphyrin ferrochelatase: FAZ90_04250.

[Cobalamin biosynthesis, cobyrinate a,c-diamide => cobalamin (module M00122, complete in this genome)]
1. Cob(II)yrinate a,c diamide => Adenosyl cobyrinate a,c diamide. 2 ATP + 2 Cob(II)yrinate a,c diamide + [Reduced NADPH---hemoprotein reductase] <=> 2 Triphosphate + 2 Adenosyl cobyrinate a,c diamide + [Oxidized NADPH---hemoprotein reductase] (R12184, EC 2.5.1.17). Catalysed by cob(I)alamin adenosyltransferase: cobO (FAZ90_05080).
2. Adenosyl cobyrinate a,c diamide => Adenosyl cobyrinate hexaamide. Adenosyl cobyrinate a,c diamide + 4 L-Glutamine + 4 ATP + 4 H2O <=> Adenosyl cobyrinate hexaamide + 4 L-Glutamate + 4 Orthophosphate + 4 ADP (R05225, EC 6.3.5.10). Catalysed by adenosylcobyric acid synthase: FAZ90_21935.
3. Adenosyl cobyrinate hexaamide => Adenosyl cobinamide. ATP + Adenosyl cobyrinate hexaamide + (R)-1-Aminopropan-2-ol <=> ADP + Orthophosphate + Adenosyl cobinamide (R07302, EC 6.3.1.10). Catalysed by adenosylcobinamide-phosphate synthase: FAZ90_12585.
4. Adenosyl cobinamide => Adenosyl cobinamide phosphate. Adenosyl cobinamide + ATP <=> Adenosyl cobinamide phosphate + ADP (R05221, EC 2.7.1.156). Catalysed by adenosylcobinamide kinase / adenosylcobinamide-phosphate guanylyltransferase: cobU (FAZ90_08385). Alternatively: Adenosyl cobinamide + GTP <=> Adenosyl cobinamide phosphate + GDP (R06558, EC 2.7.1.156). Catalysed by adenosylcobinamide kinase / adenosylcobinamide-phosphate guanylyltransferase: cobU.
- Alternative to steps 3-4: Adenosyl cobyrinate hexaamide => Adenosyl cobinamide phosphate. Adenosyl cobyrinate hexaamide + D-1-Aminopropan-2-ol O-phosphate + ATP <=> Adenosyl cobinamide phosphate + ADP + Orthophosphate (R06529, EC 6.3.1.10). Catalysed by adenosylcobinamide-phosphate synthase: FAZ90_12585.
5. Adenosyl cobinamide phosphate => Adenosine-GDP-cobinamide. Adenosyl cobinamide phosphate + GTP <=> Adenosine-GDP-cobinamide + Diphosphate (R05222, EC 2.7.7.62). Catalysed by adenosylcobinamide kinase / adenosylcobinamide-phosphate guanylyltransferase: cobU.
6. New starting compound: Dimethylbenzimidazole => N1-(5-Phospho-alpha-D-ribosyl)-5,6-dimethylbenzimidazole. Nicotinate D-ribonucleotide + Dimethylbenzimidazole <=> Nicotinate + N1-(5-Phospho-alpha-D-ribosyl)-5,6-dimethylbenzimidazole + H+ (R04148, EC 2.4.2.21). Catalysed by nicotinate-nucleotide--dimethylbenzimidazole phosphoribosyltransferase: cobT (FAZ90_08395).
7. N1-(5-Phospho-alpha-D-ribosyl)-5,6-dimethylbenzimidazole => alpha-Ribazole. N1-(5-Phospho-alpha-D-ribosyl)-5,6-dimethylbenzimidazole + H2O <=> alpha-Ribazole + Orthophosphate (R04594, EC 3.1.3.73). Catalysed by alpha-ribazole phosphatase: FAZ90_08380.
8. Adenosine-GDP-cobinamide + alpha-Ribazole => Cobamide coenzyme. Cobamide coenzyme + GMP <=> Adenosine-GDP-cobinamide + alpha-Ribazole (R05223, EC 2.7.8.26). Catalysed by adenosylcobinamide-GDP ribazoletransferase: FAZ90_08390.

[Siroheme biosynthesis, glutamyl-tRNA => siroheme (module M00846, partly present)]
1. L-Glutamyl-tRNA(Glu) => (S)-4-Amino-5-oxopentanoate. Reaction R04109 (hemA), as in step 2 of module M00121.
2. (S)-4-Amino-5-oxopentanoate => 5-Aminolevulinate. Reaction R02272 (hemL), as in step 3 of module M00121.
3. 5-Aminolevulinate => Porphobilinogen. Reaction R00036 (hemB), as in step 4 of module M00121.
4. Porphobilinogen => Hydroxymethylbilane. Reaction R00084 (hemC), as in step 5 of module M00121.
5. Hydroxymethylbilane => Uroporphyrinogen III. Reaction R03165 (FAZ90_00380), as in step 6 of module M00121.
6. Uroporphyrinogen III => Precorrin 2. 2 S-Adenosyl-L-methionine + Uroporphyrinogen III <=> 2 S-Adenosyl-L-homocysteine + Precorrin 2 (R03194, EC 2.1.1.107). Catalysed by uroporphyrin-III C-methyltransferase: cobA (FAZ90_21695); uroporphyrin-III C-methyltransferase: FAZ90_00375.
7. Precorrin 2 => Sirohydrochlorin. Precorrin 2 + NAD+ <=> Sirohydrochlorin + NADH + H+ (R03947, EC 1.3.1.76). Catalysed by precorrin-2 dehydrogenase: FAZ90_07085.
8. Sirohydrochlorin => Siroheme. Reaction R02864. No gene is listed for this step.

[Further reactions]
- Hydrogenobyrinate a,c diamide => Cob(II)yrinate a,c diamide. Hydrogenobyrinate a,c diamide + Cobalt ion + ATP + H2O <=> Cob(II)yrinate a,c diamide + Orthophosphate + ADP + H+ (R05227, EC 6.6.1.2). Catalysed by cobaltochelatase CobS: FAZ90_19630; cobaltochelatase CobT: FAZ90_19625.
- Coproporphyrin III => Fe-coproporphyrin III. Fe-coproporphyrin III + 2 H+ <=> Coproporphyrin III + Fe2+ (R11329, EC 4.99.1.9). Catalysed by protoporphyrin/coproporphyrin ferrochelatase: FAZ90_04250.
- Cob(I)yrinate a,c diamide => Adenosyl cobyrinate a,c diamide. Cob(I)yrinate a,c diamide + ATP <=> Adenosyl cobyrinate a,c diamide + Triphosphate (R05220, EC 2.5.1.17). Catalysed by cob(I)alamin adenosyltransferase: cobO.
- Uroporphyrinogen I => Coproporphyrinogen I. Uroporphyrinogen I <=> Coproporphyrinogen I + 4 CO2 (R04972, EC 4.1.1.37). Catalysed by uroporphyrinogen decarboxylase: hemE.
- Heme => Heme O. Heme + H2O + trans,trans-Farnesyl diphosphate <=> Heme O + Diphosphate (R07411, EC 2.5.1.141). Catalysed by heme o synthase: FAZ90_16110, cyoE (FAZ90_10035).
- Heme O => Heme A. Heme O + H2O + 2 Acceptor <=> Heme A + 2 Reduced acceptor (R07412, EC 1.17.99.9). Catalysed by heme a synthase: FAZ90_16115.
- Heme => Biliverdin-IX-delta + Fe2+. Heme + 3 Reduced acceptor + 3 Oxygen <=> Biliverdin-IX-delta + CO + Fe2+ + 3 Acceptor + 3 H2O (R11816, EC 1.14.99.58). Catalysed by heme oxygenase (biliverdin-IX-beta and delta-forming): hutZ (FAZ90_19795).
- Heme => Biliverdin-IX-beta + Fe2+. Heme + 3 Reduced acceptor + 3 Oxygen <=> Biliverdin-IX-beta + CO + Fe2+ + 3 Acceptor + 3 H2O (R11817, EC 1.14.99.58). Catalysed by heme oxygenase (biliverdin-IX-beta and delta-forming): hutZ.
- Cob(I)alamin => Cobamide coenzyme. ATP + Cob(I)alamin <=> Triphosphate + Cobamide coenzyme (R01492, EC 2.5.1.17). Catalysed by cob(I)alamin adenosyltransferase: cobO.
- Cobinamide => Adenosyl cobinamide. ATP + Cobinamide <=> Triphosphate + Adenosyl cobinamide (R07268, EC 2.5.1.17). Catalysed by cob(I)alamin adenosyltransferase: cobO.

[Modules complete in this genome]
- Heme biosynthesis, plants and bacteria, glutamate => heme (M00121)
- Cobalamin biosynthesis, cobyrinate a,c-diamide => cobalamin (M00122)
